One subsystem of AGORA2 Bacteroides pectinophilus ATCC 43243, a genome-scale metabolic model of Bacteroides pectinophilus ATCC 43243, version 2.01: 3 reactions and 4 genes.

1. GTP diphosphokinase, EC 2.7.6.5
   ATP + GTP => AMP + Guanosine 3-diphosphate 5-triphosphate + H+  (cytosol)
   Genes: 483218.5.peg.1784 or 483218.5.peg.2076 or 483218.5.peg.57
   MetaNetX MNXR69192

2. Riboflavin Kinase, EC 2.7.1.26
   ATP + Riboflavin => ADP + FMN + H+  (cytosol)
   Genes: 483218.5.1213_19_17.peg
   KEGG R00549; MetaNetX MNXR103429

3. FMN Adenylyltransferase, EC 2.7.7.2
   ATP + FMN + H+ => FAD + Diphosphate  (cytosol)
   Genes: 483218.5.1213_19_17.peg
   Rhea 17240; KEGG R00161; MetaNetX MNXR95501

Subsystem: Vitamin B2 metabolism